Organism: Ananas comosus
Source: MapMan bin assignment (PLAZA 5.0)

Genes assigned to this bin (3):
- Aco006966
- LOC109716030 (phosphopantetheine adenylyltransferase 2)
- LOC109727311 (phosphopantetheine adenylyltransferase 1-like)

MapMan bin: Coenzyme metabolism > coenzyme A biosynthesis > phosphopantetheine adenylyl transferase
Identifier: 7.4.5
Parent bin: Coenzyme metabolism > coenzyme A biosynthesis
